Organism: Oryza sativa Kitaake
Source: MapMan bin assignment (PLAZA 5.0)

Protein factor (1):
OsKitaake02g101100

Protein (1):
OsKitaake02g063000

U2AF auxiliary factor heterodimer (5):
OsKitaake01g273000, OsKitaake09g148400, OsKitaake05g263800, OsKitaake11g208500, OsKitaake11g233700

Protein factor (1):
OsKitaake03g145800

Factor 3A complex (3):
OsKitaake03g120000, OsKitaake02g105300, OsKitaake03g315900

Factor 3B complex (10):
OsKitaake02g030600, OsKitaake02g034600, OsKitaake02g036700, OsKitaake02g037900, OsKitaake02g169600, OsKitaake02g392800, OsKitaake03g387200, OsKitaake08g099500, OsKitaake08g169600, OsKitaake10g119500

Factor (3):
OsKitaake04g297300, OsKitaake11g139500, OsKitaake05g135600

Factor (1):
OsKitaake08g007400

Factor (1):
OsKitaake03g118500

Factor (1):
OsKitaake01g192400

Factor (1):
OsKitaake04g104200

MapMan bin: RNA processing > pre-mRNA splicing > U2-type-intron-specific major spliceosome > U2 small nuclear ribonucleoprotein particle (snRNP)
Identifier: 16.2.1.2
Parent bin: RNA processing > pre-mRNA splicing > U2-type-intron-specific major spliceosome
Child terms with annotated genes: RNA processing > pre-mRNA splicing > U2-type-intron-specific major spliceosome > U2 small nuclear ribonucleoprotein particle (snRNP) > protein factor (U2A) (1); RNA processing > pre-mRNA splicing > U2-type-intron-specific major spliceosome > U2 small nuclear ribonucleoprotein particle (snRNP) > snRNP-associated protein (SR140) (1); RNA processing > pre-mRNA splicing > U2-type-intron-specific major spliceosome > U2 small nuclear ribonucleoprotein particle (snRNP) > U2AF pre-RNA splicing auxiliary factor heterodimer (5); RNA processing > pre-mRNA splicing > U2-type-intron-specific major spliceosome > U2 small nuclear ribonucleoprotein particle (snRNP) > protein factor (U2B) (1); RNA processing > pre-mRNA splicing > U2-type-intron-specific major spliceosome > U2 small nuclear ribonucleoprotein particle (snRNP) > splicing factor 3A complex (3); RNA processing > pre-mRNA splicing > U2-type-intron-specific major spliceosome > U2 small nuclear ribonucleoprotein particle (snRNP) > splicing factor 3B complex (10); RNA processing > pre-mRNA splicing > U2-type-intron-specific major spliceosome > U2 small nuclear ribonucleoprotein particle (snRNP) > pre-mRNA splicing factor (PHF5) (3); RNA processing > pre-mRNA splicing > U2-type-intron-specific major spliceosome > U2 small nuclear ribonucleoprotein particle (snRNP) > pre-mRNA splicing factor (SPF30) (1); RNA processing > pre-mRNA splicing > U2-type-intron-specific major spliceosome > U2 small nuclear ribonucleoprotein particle (snRNP) > pre-mRNA splicing factor (SPF31) (1); RNA processing > pre-mRNA splicing > U2-type-intron-specific major spliceosome > U2 small nuclear ribonucleoprotein particle (snRNP) > pre-mRNA splicing factor (SFPS/DRT111) (1); RNA processing > pre-mRNA splicing > U2-type-intron-specific major spliceosome > U2 small nuclear ribonucleoprotein particle (snRNP) > pre-mRNA splicing factor (SF1) (1)
